L-arginine biosynthesis in Peromyscus maniculatus bairdii

Class: Amino-acid biosynthesis. Proteins placed by automatic annotation (unreviewed entries).

Sub-pathway: L-arginine from L-ornithine and carbamoyl phosphate
Step 2 of 3: argininosuccinate synthase (EC 6.3.4.5). Genes: Ass1 (A0A6I9LGT2)
  L-citrulline + L-aspartate + ATP = 2-(N(omega)-L-arginino)succinate + AMP + diphosphate + H(+) [RHEA:10932]
Step 3 of 3: argininosuccinate lyase (EC 4.3.2.1). Genes: Asl (A0A6I9KV25)
  2-(N(omega)-L-arginino)succinate = fumarate + L-arginine [RHEA:24020]
